# Glycerophospholipid metabolism - Acaryochloris marina
KEGG pathway amr00564
Organism: Acaryochloris marina (Prokaryotes > Bacteria > Cyanobacteriota > Acaryochloris)
Projected from a reference pathway through KEGG orthologs, so not all of it need apply to this organism.
Class: Metabolism > Lipid metabolism

[Reactions]
Phosphatidate => CDP-diacylglycerol. CTP + Phosphatidate <=> Diphosphate + CDP-diacylglycerol (R01799, EC 2.7.7.41). Catalysed by phosphatidate cytidylyltransferase: cdsA (AM1_1155).
1,2-Diacyl-sn-glycerol => Phosphatidate. ATP + 1,2-Diacyl-sn-glycerol <=> ADP + Phosphatidate (R02240, EC 2.7.1.107). Catalysed by diacylglycerol kinase (ATP): AM1_1431.
sn-Glycero-3-phosphocholine => sn-Glycerol 3-phosphate + Choline. sn-Glycero-3-phosphocholine + H2O <=> Choline + sn-Glycerol 3-phosphate (R01030, EC 3.1.4.46). Catalysed by glycerophosphoryl diester phosphodiesterase: AM1_1261, AM1_5402, AM1_3076.
sn-Glycerol 3-phosphate <=> Glycerone phosphate. sn-Glycerol 3-phosphate + NAD+ <=> Glycerone phosphate + NADH + H+ (R00842, EC 1.1.1.94). Catalysed by glycerol-3-phosphate dehydrogenase (NAD(P)+): AM1_4768.
1-Acyl-sn-glycerol 3-phosphate => Phosphatidate. Phosphatidate + CoA <=> 1-Acyl-sn-glycerol 3-phosphate + Acyl-CoA (R02241, EC 2.3.1.51). Catalysed by 1-acyl-sn-glycerol-3-phosphate acyltransferase: AM1_3515, AM1_3311.
3-(O-Geranylgeranyl)-sn-glycerol 1-phosphate => 2,3-Bis-(O-geranylgeranyl)-sn-glycerol 1-phosphate. Geranylgeranyl diphosphate + 3-(O-Geranylgeranyl)-sn-glycerol 1-phosphate <=> Diphosphate + 2,3-Bis-(O-geranylgeranyl)-sn-glycerol 1-phosphate (R04520, EC 2.5.1.42). Catalysed by geranylgeranylglycerol-phosphate geranylgeranyltransferase: ubiA (AM1_D0196).
sn-Glycerol 3-phosphate <=> Glycerone phosphate. sn-Glycerol 3-phosphate + NADP+ <=> Glycerone phosphate + NADPH + H+ (R00844, EC 1.1.1.94). Catalysed by glycerol-3-phosphate dehydrogenase (NAD(P)+): AM1_4768.
sn-Glycerol 3-phosphate <=> Glycerone phosphate. sn-Glycerol 3-phosphate + FAD <=> Glycerone phosphate + FADH2 (R00848, EC 1.1.5.3). Catalysed by glycerol-3-phosphate dehydrogenase: AM1_2702, glpD (AM1_4767).
sn-Glycerol 3-phosphate => 1-Acyl-sn-glycerol 3-phosphate. Acyl phosphate + sn-Glycerol 3-phosphate <=> 1-Acyl-sn-glycerol 3-phosphate + Orthophosphate (R12241, EC 2.3.1.275). Catalysed by acyl phosphate:glycerol-3-phosphate acyltransferase: AM1_4240.
sn-Glycero-3-phosphoethanolamine => Ethanolamine + sn-Glycerol 3-phosphate. sn-Glycero-3-phosphoethanolamine + H2O <=> Ethanolamine + sn-Glycerol 3-phosphate (R01470, EC 3.1.4.46). Catalysed by glycerophosphoryl diester phosphodiesterase: AM1_1261, AM1_5402, AM1_3076.
CDP-diacylglycerol => Phosphatidylglycerophosphate. CDP-diacylglycerol + sn-Glycerol 3-phosphate <=> CMP + Phosphatidylglycerophosphate (R01801, EC 2.7.8.5). Catalysed by CDP-diacylglycerol---glycerol-3-phosphate 3-phosphatidyltransferase: pgsA (AM1_0529), AM1_4875.
Phosphatidylglycerol => Cardiolipin. 2 Phosphatidylglycerol <=> Cardiolipin + Glycerol (R07390, EC 2.7.8.-). Catalysed by cardiolipin synthase A/B: AM1_D0245, AM1_0713.
